A KEGG organism pathway
Organism: Ensifer aridi (Prokaryotes > Bacteria > Alphaproteobacteria > Ensifer)
The steps and any description are KEGG's general ones. This genome's genes are matched to them by orthology.
Only part of this genome's gene assignments is listed here.

[Genes]
  pnp (ACEP9W_12885): polyribonucleotide nucleotidyltransferase [K00962; EC 2.7.7.8]
  ruvC (ACEP9W_17075): crossover junction endodeoxyribonuclease RuvC [K01159; EC 3.1.21.10]
  dnaG (ACEP9W_01775): DNA primase [K02316; EC 2.7.7.101]
  polA (ACEP9W_13335): DNA polymerase I [K02335; EC 2.7.7.7]
  dnaE (ACEP9W_07480): DNA polymerase III subunit alpha [K02337; EC 2.7.7.7]
  dnaN (ACEP9W_12385): DNA polymerase III subunit beta [K02338; EC 2.7.7.7]
  holA (ACEP9W_14195): DNA polymerase III subunit delta [K02340; EC 2.7.7.7]
  ruvB (ACEP9W_17085): holliday junction DNA helicase RuvB [K03551; EC 5.6.2.4]
  recA (ACEP9W_04585): recombination protein RecA [K03553]
  recO (ACEP9W_08495): DNA repair protein RecO (recombination protein O) [K03584]
  recF (ACEP9W_13390): DNA replication and repair protein RecF [K03629]
  recN (ACEP9W_02490): DNA repair protein RecN (Recombination protein N) [K03631]
  recQ (ACEP9W_01780): ATP-dependent DNA helicase RecQ [K03654; EC 5.6.2.4]
  recG (ACEP9W_05700): ATP-dependent DNA helicase RecG [K03655; EC 5.6.2.4]
  ACEP9W_15060: UvrD-helicase domain-containing protein [K03657; EC 5.6.2.4]
  recJ (ACEP9W_05955): single-stranded-DNA-specific exonuclease [K07462; EC 3.1.-.-]
  addA (ACEP9W_13990): ATP-dependent helicase/nuclease subunit A [K16898; EC 5.6.2.4, 3.1.-.-]
  addB (ACEP9W_13985): ATP-dependent helicase/nuclease subunit B [K16899; EC 5.6.2.4, 3.1.-.-]

This pathway is Homologous recombination - Ensifer aridi.
KEGG pathway eaw03440
Class: Genetic Information Processing > Replication and repair
